# Styrene degradation - Aneurinibacillus soli
KEGG pathway asoc00643
Organism: Aneurinibacillus soli (Prokaryotes > Bacteria > Bacilli > Aneurinibacillus)
Derived from the reference map by orthology, which does not show that the pathway is active here.
Class: Metabolism > Xenobiotics biodegradation and metabolism

Reactions:
* Acrylic acid => Propenoyl-CoA. Acetyl-CoA + Acrylic acid <=> Acetate + Propenoyl-CoA (R05509, EC 2.8.3.12). Catalysed by glutaconate CoA-transferase, subunit A: gctA (CB4_03429); glutaconate CoA-transferase, subunit B: catJ (CB4_03428).
* Acrylamide => Acrylic acid. Acrylic acid + Ammonia <=> Acrylamide + H2O (R05551, EC 3.5.1.4). Catalysed by amidase: nylA (CB4_01946).
* 3-Vinylcatechol => 2-Hydroxy-6-oxoocta-2,4,7-trienoate. 3-Vinylcatechol + Oxygen <=> 2-Hydroxy-6-oxoocta-2,4,7-trienoate (R05404, EC 1.13.11.2). Catalysed by catechol 2,3-dioxygenase: xylE_1 (CB4_02445), xylE_2 (CB4_02448).
* 2-Phenylacetamide => Phenylacetic acid. 2-Phenylacetamide + H2O <=> Phenylacetic acid + Ammonia (R02540, EC 3.5.1.4). Catalysed by amidase: nylA.
